L-tryptophan degradation via pyruvate pathway in Desulfitobacterium dehalogenans ATCC 51507

Class: Amino-acid degradation. Proteins placed by automatic annotation (unreviewed entries).

Sub-pathway: indole and pyruvate from L-tryptophan
Step 1 of 1: tryptophanase (EC 4.1.99.1). Genes: tnaA (Desde_1258, I4A6V3), tnaA (Desde_1942, I4A8P6)
  L-tryptophan + H2O = indole + pyruvate + NH4(+) [RHEA:19553]
